MapMan bin: RNA biosynthesis > transcriptional regulation > transcription factor (AS2/LOB)
Species: Amborella trichopoda
Database: MapMan bin assignment (PLAZA 5.0)
Identifier: 15.5.24
Parent bin: RNA biosynthesis > transcriptional regulation

Genes assigned to this bin (22):
- ATR0019G034
- ATR0019G054
- ATR0026G016
- ATR0097G010
- ATR0144G007
- ATR0144G024
- ATR0174G002
- ATR0225G003
- ATR0602G118
- ATR0665G184
- ATR0665G444
- ATR0681G013
- ATR0730G179
- ATR0736G189
- ATR0743G203
- ATR0763G055
- ATR0789G062
- ATR0789G187
- ATR0810G007
- ATR1125G097
- ATR1126G075
- ATR1159G024
